# Riboflavin metabolism - Kosakonia calanthes
KEGG pathway kca00740
Organism: Kosakonia calanthes (Prokaryotes > Bacteria > Enterobacteria > Kosakonia)
Genes are placed on KEGG's reference pathway by orthology. The organism may not use every step.
Only part of this genome's gene assignments is listed here.
Class: Metabolism > Metabolism of cofactors and vitamins

## Riboflavin biosynthesis, plants and bacteria, GTP => riboflavin/FMN/FAD (module M00125, complete in this genome)
1. GTP => 2,5-Diamino-6-(5-phospho-D-ribosylamino)pyrimidin-4(3H)-one. GTP + 4 H2O <=> Formate + 2,5-Diamino-6-(5-phospho-D-ribosylamino)pyrimidin-4(3H)-one + 2 Orthophosphate (R00425, EC 3.5.4.25). Catalysed by GTP cyclohydrolase II: ribA (AAEY27_10770).
2. 2,5-Diamino-6-(5-phospho-D-ribosylamino)pyrimidin-4(3H)-one => 5-Amino-6-(5'-phosphoribosylamino)uracil. 2,5-Diamino-6-(5-phospho-D-ribosylamino)pyrimidin-4(3H)-one + H2O <=> 5-Amino-6-(5'-phosphoribosylamino)uracil + Ammonia (R03459, EC 3.5.4.26). Catalysed by diaminohydroxyphosphoribosylaminopyrimidine deaminase / 5-amino-6-(5-phosphoribosylamino)uracil reductase: ribD (AAEY27_16785).
3. 5-Amino-6-(5'-phosphoribosylamino)uracil => 5-Amino-6-(5'-phospho-D-ribitylamino)uracil. 5-Amino-6-(5'-phospho-D-ribitylamino)uracil + NADP+ <=> 5-Amino-6-(5'-phosphoribosylamino)uracil + NADPH + H+ (R03458, EC 1.1.1.193). Catalysed by diaminohydroxyphosphoribosylaminopyrimidine deaminase / 5-amino-6-(5-phosphoribosylamino)uracil reductase: ribD.
4. 5-Amino-6-(5'-phospho-D-ribitylamino)uracil => 5-Amino-6-(1-D-ribitylamino)uracil. 5-Amino-6-(5'-phospho-D-ribitylamino)uracil + H2O <=> 5-Amino-6-(1-D-ribitylamino)uracil + Orthophosphate (R07280, EC 3.1.3.104). Catalysed by FMN hydrolase / 5-amino-6-(5-phospho-D-ribitylamino)uracil phosphatase: yigB (AAEY27_21225).
5. New starting compound: D-Ribulose 5-phosphate => L-3,4-Dihydroxybutan-2-one 4-phosphate. D-Ribulose 5-phosphate <=> L-3,4-Dihydroxybutan-2-one 4-phosphate + Formate (R07281, EC 4.1.99.12). Catalysed by 3,4-dihydroxy 2-butanone 4-phosphate synthase: ribB (AAEY27_03505).
6. 5-Amino-6-(1-D-ribitylamino)uracil + L-3,4-Dihydroxybutan-2-one 4-phosphate => 6,7-Dimethyl-8-(D-ribityl)lumazine. 5-Amino-6-(1-D-ribitylamino)uracil + L-3,4-Dihydroxybutan-2-one 4-phosphate <=> 6,7-Dimethyl-8-(D-ribityl)lumazine + 2 H2O + Orthophosphate (R04457, EC 2.5.1.78). Catalysed by 6,7-dimethyl-8-ribityllumazine synthase: ribE (AAEY27_16780).
7. 6,7-Dimethyl-8-(D-ribityl)lumazine => Riboflavin. Reaction R00066.
8. Riboflavin => FMN. Reaction R00549.
9. FMN => FAD. Reaction R00161.

## Further reactions
* FMN => Riboflavin. FMN + H2O <=> Riboflavin + Orthophosphate (R00548, EC 3.1.3.102, 3.1.3.2). Catalysed by acid phosphatase (class B): aphA (AAEY27_20575); acid phosphatase (class A): phoC (AAEY27_12875); FMN hydrolase / 5-amino-6-(5-phospho-D-ribitylamino)uracil phosphatase: yigB.
* Riboflavin => Reduced riboflavin. Reduced riboflavin + NADP+ <=> Riboflavin + NADPH + H+ (R05707, EC 1.5.1.41). Catalysed by NAD(P)H-flavin reductase: fre (AAEY27_21085).
* FMN => Reduced FMN. Reduced FMN + NAD+ <=> FMN + NADH + H+ (R05705, EC 1.5.1.41). Catalysed by NAD(P)H-flavin reductase: fre.
* FMN => Reduced FMN. Reduced FMN + NADP+ <=> FMN + NADPH + H+ (R05706, EC 1.5.1.38). Catalysed by FMN reductase: ssuE (AAEY27_14175).
* Riboflavin => Reduced riboflavin. Reduced riboflavin + NAD+ <=> Riboflavin + NADH + H+ (R09750, EC 1.5.1.41). Catalysed by NAD(P)H-flavin reductase: fre.
* Dimethylallyl diphosphate => Dimethylallyl phosphate. Dimethylallyl diphosphate + H2O <=> Dimethylallyl phosphate + Orthophosphate (R12896, EC 3.6.1.-). Catalysed by ADP-ribose diphosphatase: nudF (AAEY27_03550).
* Prenol => Dimethylallyl phosphate. Prenol + ATP <=> Dimethylallyl phosphate + ADP (R12897, EC 2.7.1.-). Catalysed by hydroxyethylthiazole kinase: thiM (AAEY27_07985).

## Modules complete in this genome
* Riboflavin biosynthesis, plants and bacteria, GTP => riboflavin/FMN/FAD (M00125)
